(S)-allantoin degradation in Dacryopinax primogenitus

Class: Nitrogen metabolism. Proteins placed by automatic annotation (unreviewed entries).

Other members. Genes: DACRYDRAFT_52497 (M5FZB1)
